Organism: Polystyrenella longa. Proteins placed by automatic annotation (unreviewed entries).

Sub-pathway: heme O from protoheme
Step 1 of 1: heme o synthase (EC 2.5.1.141). Genes: ctaB1 (Pla110_04070, A0A518CHK0)
  heme b + (2E,6E)-farnesyl diphosphate + H2O = Fe(II)-heme o + diphosphate [RHEA:28070]

Pathway: heme O biosynthesis (porphyrin-containing compound metabolism) in Polystyrenella longa.
